Uncombable Hair Syndrome
Mus musculus, Rat Genome Database disease ontology annotations

Identifier: DOID:9005997
Synonyms: Cheveux incoiffables; Pili trianguli et Canaliculi; UHS; Unmanageable hair syndrome
Parent terms: is a syndrome; is a hair disease
Child terms with annotated genes: Uncombable Hair Syndrome 1 (1); Uncombable Hair Syndrome 2 (1); Uncombable Hair Syndrome 3 (1)
Evidence codes: ISO sequence orthology

Genes annotated directly (3):
- Padi3 (peptidyl arginine deiminase, type III): ISO from CTD; ISO from ClinVar PMID:25741868
- Tchh (trichohyalin): ISO from CTD
- Tgm3 (transglutaminase 3, E polypeptide): ISO from CTD
